Transport, Outer Membrane in Chryseobacterium indologenes AA5
Subsystem of EMBL GEMs Chryseobacterium indologenes AA5, a genome-scale metabolic model of Chryseobacterium indologenes AA5. It holds 23 reactions and 8 genes.
The model file names no subsystems; reactions are grouped by the subsystem or pathway that their identifiers have in BiGG, VMH, KEGG or MetaCyc, so a group may be only a fragment of its pathway.

reaction | equation | compartment | EC | gene rule | PMID
14GLUCANtexi: 1,4-alpha-D-glucan transport via diffusion (extracellular to periplasm) irreversible | 1,4-alpha-D-glucan [extracellular space] → 1,4-alpha-D-glucan [periplasm] | several | 2.4.1.161 | - | -
3_4DHBZt2: 3,4DHBZt2 | 3,4-Dihydroxybenzoate [extracellular space] ⇌ 3,4-Dihydroxybenzoate [periplasm] | several | - | WP_079241148.1 | -
3OXOADPt_ex: 3OXOADPt LPAREN ex RPAREN | 3-Oxoadipate [extracellular space] ⇌ 3-Oxoadipate [periplasm] | several | - | - | -
4HBZtex: 4-Hydroxybenzoate transport (extracellular) | 4-Hydroxybenzoate [extracellular space] ⇌ 4-Hydroxybenzoate [periplasm] | several | - | WP_034697463.1 or WP_079240990.1 | -
ADNtex: Adenosine transport via diffusion (extracellular to periplasm) | Adenosine [extracellular space] ⇌ Adenosine [periplasm] | several | - | - | -
ASO4tex: Arsenate transporter (extracellular to periplasm) | Arsenate [extracellular space] ⇌ Arsenate [periplasm] | several | - | WP_034697463.1 or WP_079240990.1 | -
BZtex: Benzoate transport via diffusion (extracellular to periplasm) | Benzoate [extracellular space] ⇌ Benzoate [periplasm] | several | - | WP_034697463.1 or WP_079240990.1 | -
DADNtex: Deoxyadenosine transport via diffusion (extracellular to periplasm) | Deoxyadenosine [extracellular space] ⇌ Deoxyadenosine [periplasm] | several | - | - | -
DCYTtex: Deoxycytidine transport via diffusion (extracellular to periplasm) | Deoxycytidine [extracellular space] ⇌ Deoxycytidine [periplasm] | several | - | - | -
DURItex: Deoxyuridine transport via diffusion (extracellular to periplasm) | Deoxyuridine [extracellular space] ⇌ Deoxyuridine [periplasm] | several | - | - | -
FEENTERtonex: Fe-enterobactin transport via ton system (extracellular) | Fe-enterobactin [extracellular space] + H+ [periplasm] → H+ [cytosol] + Fe-enterobactin [periplasm] | several | - | - | -
GUAtex: Guanine transport via diffusion (extracellular to periplasm) | Guanine [extracellular space] ⇌ Guanine [periplasm] | several | - | WP_034697463.1 or WP_079240990.1 | -
HPAtex: 4-hydroxyphenylacetate transport via diffusion (extracellular to periplasm) | 4-Hydroxyphenylacetate [extracellular space] ⇌ 4-Hydroxyphenylacetate [periplasm] | several | - | WP_079243137.1 | -
IBTtex: Isobutyrate transport via diffusion (extracellular to periplasm) | Isobutyrate [extracellular space] ⇌ Isobutyrate [periplasm] | several | - | WP_034697463.1 or WP_079240990.1 | -
INStex: Inosine transport via diffusion (extracellular to periplasm) | Inosine [extracellular space] ⇌ Inosine [periplasm] | several | - | - | -
K2L4Atex: KDO(2)-lipid IV A transport via vector (periplasm to extracellular) | KDO(2)-lipid IV(A) [periplasm] → KDO(2)-lipid IV(A) [extracellular space] | several | - | - | -
OXFOtex: Oxalate:Formate antiporter (extracellular to periplasm) | Oxalate [extracellular space] ⇌ Oxalate [periplasm] | several | - | WP_034697463.1 or WP_079240990.1 | -
PHEMEtiex: Protoheme transport irreversible out via diffusion (periplasm to extracellular) | Protoheme [periplasm] → Protoheme [extracellular space] | several | - | - | -
URItex: Uridine transport via diffusion (extracellular to periplasm) | Uridine [extracellular space] ⇌ Uridine [periplasm] | several | - | - | -
NOVBCNtex: Novobiocin transport via diffusion (extracellular to periplasm) | Novobiocin [extracellular space] ⇌ Novobiocin [periplasm] | several | - | none (spontaneous) | -
NOVBCNtpp: Novobiocin transport via TolC system | H+ [periplasm] + Novobiocin [periplasm] → H+ [cytosol] + Novobiocin [extracellular space] | several | - | (WP_079241151.1 and WP_079241920.1 and WP_079243099.1) or (WP_079241920.1 and WP_079243098.1 and WP_079243099.1) | -
RFAMPtex: Rifampin transport via diffusion (extracellular to periplasm) | Rifampin [extracellular space] ⇌ Rifampin [periplasm] | several | - | none (spontaneous) | -
RFAMPtpp: Rifampin transport via TolC system | H+ [periplasm] + Rifampin [periplasm] → H+ [cytosol] + Rifampin [extracellular space] | several | - | (WP_079241151.1 and WP_079241920.1 and WP_079243099.1) or (WP_079241920.1 and WP_079243098.1 and WP_079243099.1) | -